One subsystem of EMBL GEMs Gilvimarinus chinensis DSM 19667, a genome-scale metabolic model of Gilvimarinus chinensis DSM 19667: 4 reactions and 7 genes.
The model file names no subsystems; reactions are grouped by the subsystem or pathway that their identifiers have in BiGG, VMH, KEGG or MetaCyc, so a group may be only a fragment of its pathway.

1. Hydroxyacylglutathione hydrolase, EC 3.1.2.6
   H2O + (R)-S-Lactoylglutathione → Reduced glutathione + H+ + D-Lactate  (cytosol)
   Genes: WP_020209150.1 or WP_020209654.1 or WP_020209848.1

2. Methylglyoxal synthase, EC 4.2.3.3
   Dihydroxyacetone phosphate → Methylglyoxal + Phosphate  (cytosol)
   Genes: WP_020207654.1 or WP_020209521.1 (can also be spontaneous)

3. Aldose reductase (methylglyoxal), EC 1.1.1.-
   H+ + Methylglyoxal + NADPH → Acetol + NADP+  (cytosol)
   Genes: WP_020209310.1 or WP_026287012.1

4. D-Lactaldehyde:NAD+ 1-oxidoreductase, EC 1.1.1.79
   H+ + Methylglyoxal + NADH → D-Lactaldehyde + NAD+  (cytosol)

Subsystem: Methylglyoxal Metabolism